Proteasomal Pup-dependent pathway in Nocardioides zeae

Class: Protein degradation. Proteins placed by automatic annotation (unreviewed entries).

Other members. Genes: prcB (G3T38_09180, A0A6P0HIC3), pup (G3T38_09185, A0A6P0HII8), prcA (G3T38_09175, A0A6P0HIM3), pafA (G3T38_09170, A0A6P0HJK6)
